2598458.3 (emmamglass/ProbioticsAndWomensHealth): Porphyrin and chlorophyll metabolism
Organism: Cohnella cholangitidis
48 reactions and 65 genes.
The model file names no subsystems; reactions are grouped by the subsystem or pathway that their identifiers have in BiGG, VMH, KEGG or MetaCyc, so a group may be only a fragment of its pathway.
Gene identifiers with a prefix, such as pasa:BAOM_4953, appear to be sequence matches in KEGG and can belong to other species.

1. S-Adenosyl-L-Methionine:1-Precorrin-6Y C5,15-Methyltransferase (C-12-Decarboxylating), EC 2.1.1.132
   Precorrin 6B + 2 S-Adenosyl-L-methionine <-> Precorrin 8 + CO2 + 2 S-Adenosyl-homocysteine + 2 H+  (cytosol)
   Genes: pasa:BAOM_4953 or anx:ACH33_00175

2. S-Adenosyl-L-Methionine:Cobalt-Precorrin-5B (C1)-Methyltransferase, EC 2.1.1.195
   Cobalt-precorrin 5B + S-Adenosyl-L-methionine <-> Cobalt-precorrin 6 + S-Adenosyl-homocysteine + H+  (cytosol)
   Genes: fpa:FPR_29210 or pnp:IJ22_31610 or fpr:FP2_02770 or gwc:GWCH70_1554 or pth:PTH_0951

3. S-Adenosyl-L-methionine:precorrin-3B C17-methyltransferase, EC 2.1.1.131
   Precorrin 3B + S-Adenosyl-L-methionine <-> Precorrin 4 + S-Adenosyl-homocysteine + 2 H+  (cytosol)
   Genes: app:CAP2UW1_2611 or cohn:KCTCHS21_32800

4. precorrin-3B C17-methyltransferase, EC 2.1.1.131
   Cobalt-precorrin 3 + S-Adenosyl-L-methionine <-> Cobalt-precorrin 4 + S-Adenosyl-homocysteine + H+  (cytosol)
   Genes: app:CAP2UW1_2611 or cohn:KCTCHS21_32800

5. Uroporphyrinogen Methyltransferase, EC 2.1.1.107
   UroporphyrinogenIII + 2 S-Adenosyl-L-methionine <-> Precorrin 2 + 2 S-Adenosyl-homocysteine + H+  (cytosol)
   Genes: xct:J151_02316 or cohn:KCTCHS21_19170 or pns:A9D12_09015

6. Precorrin 5 <=> Precorrin 6X, EC 2.1.1.152
   Precorrin 5 + H2O + S-Adenosyl-L-methionine <-> S-Adenosyl-homocysteine + Acetate + 2 H+ + Precorrin 6A  (cytosol)
   Genes: mbry:B1812_16085

7. S-adenosyl-L-methionine:precorrin-4 C11 methyltransferase, EC 2.1.1.133
   S-Adenosyl-L-methionine + Precorrin 4 <-> Precorrin 5 + S-Adenosyl-homocysteine + H+  (cytosol)
   Genes: bsj:UP17_10435

8. Precorrin-4 C11-Methyltransferase, EC 2.1.1.133
   S-Adenosyl-L-methionine + Cobalt-precorrin 4 <-> S-Adenosyl-homocysteine + Cobalt-precorrin 5  (cytosol)
   Genes: bsj:UP17_10435

9. S-Adenosyl-L-methionine:precorrin-4 C20-methyltransferase, EC 2.1.1.130
   S-Adenosyl-L-methionine + Precorrin 2 <-> Precorrin 3A + S-Adenosyl-homocysteine + H+  (cytosol)
   Genes: pnp:IJ22_31590

10. S-adenosyl-L-methionine:cobalt-factor-II C20-methyltransferase, EC 2.1.1.151
   S-Adenosyl-L-methionine + Cobalt-precorrin 2 <-> Cobalt-factor III + S-Adenosyl-homocysteine + H+  (cytosol)
   Genes: pnp:IJ22_31590

11. Cobalt-Precorrin5A Hydrolase, EC 3.7.1.12
   Cobalt-precorrin 5 + H2O <-> H+ + Acetaldehyde + Cobalt-precorrin 5B  (cytosol)
   Genes: pnp:IJ22_31570

12. precorrin-6Y:NADP+ oxidoreductase, EC 1.3.1.54
   NADP + Precorrin 6B <-> Precorrin 6A + NADPH + H+  (cytosol)
   Genes: pms:KNP414_06833

13. S-Adenosyl-L-methionine:uroporphyrin-III C-methyltransferase, EC 1.3.1.76
   NAD + Precorrin 2 <-> NADH + 2 H+ + Sirohydrochlorin  (cytosol)
   Genes: cohn:KCTCHS21_19150

14. Sirohydrochlorin Ferrochelatase, EC 4.99.1.4
   Sirohydrochlorin + Fe2+ <-> Siroheme + 2 H+  (cytosol)
   Genes: cohn:KCTCHS21_50880 or cohn:KCTCHS21_19150

15. Anaerobic Cobalt Chelatase, EC 4.99.1.3
   Co2+ + Sirohydrochlorin <-> Cobalt-precorrin 2 + 2 H+  (cytosol)
   Genes: lgo:JCM16774_2166 or kal:KALB_1452 or bbe:BBR47_12460 or siv:SSIL_2474

16. precorrin-6A reductase, EC 1.3.1.54
   NADPH + 2 H+ + Cobalt-precorrin 6 <-> Cobalt-precorrin 6B + NADP  (cytosol)
   Genes: pms:KNP414_06833

17. Precorrin 8X 11,12-methylmutase, EC 5.4.1.2, 5.4.99.61
   3 H+ + Precorrin 8 <-> Hydrogenobyrinate  (cytosol)
   Genes: ana:alr3162 or oac:Oscil6304_2048 or asoc:CB4_00361

18. rxn06887, EC 6.3.5.9
   2 H2O + 2 ATP + 2 L-Glutamine + Hydrogenobyrinate <-> Hydrogenobyrinate diamide + 2 ADP + 2 Phosphate + 2 L-Glutamate + 2 H+  (cytosol)
   Genes: bfm:BP422_01510

19. adenosylcobyric acid synthase (glutamine-hydrolysing), EC 6.3.5.10
   Adenosyl cobyrinate diamide + 4 H2O + 4 ATP + 4 L-Glutamine <-> Adenosylcobyric acid + 4 ADP + 4 Phosphate + 4 L-Glutamate + 4 H+  (cytosol)
   Genes: pswu:SY83_08830

20. Cobyrinate:L-Glutamine Amido-Ligase (Adp-Forming), EC 6.3.5.11
   2 H2O + 2 ATP + 2 L-Glutamine + Cobyrinate <-> Cob(II)yrinate diamide + 2 ADP + 2 Phosphate + 2 L-Glutamate + 2 H+  (cytosol)
   Genes: bfm:BP422_01510

21. Adenosylcobinamide-Phosphate Synthase, EC 6.3.1.10
   (R)-1-Aminopropan-2-yl phosphate + ATP + Adenosylcobyric acid <-> ADP + Phosphate + H+ + Adenosyl cobinamide phosphate  (cytosol)
   Genes: pswu:SY83_08805

22. rxn04413, EC 2.7.1.156
   GTP + Adenosyl cobinamide <-> Adenosyl cobinamide phosphate + GDP + H+  (cytosol)
   Genes: fsy:FsymDg_3203 or cohn:KCTCHS21_15930 or pswu:SY83_08820

23. Adenosyl cobinamide phosphate guanyltransferase, EC 2.7.7.62
   GTP + Adenosyl cobinamide phosphate <-> Adenosylcobinamide-GDP + PPi  (cytosol)
   Genes: fsy:FsymDg_3203 or cohn:KCTCHS21_15930 or pswu:SY83_08820

24. Cobs, EC 2.7.8.26
   alpha-Ribazole + Adenosylcobinamide-GDP <-> Calomide + H+ + GMP  (cytosol)
   Genes: pswu:SY83_08815

25. Atp:Cob(I)Alamin Co-Beta-Adenosyltransferase, EC 2.5.1.17
   Cbl + ATP <-> Calomide + Triphosphate  (cytosol)
   Genes: tto:Thethe_02117 or asoc:CB4_00861 or cohn:KCTCHS21_15940

26. ATP:cobinamide Cobeta-adenosyltransferase, EC 2.5.1.17
   Cobinamide + ATP <-> Triphosphate + Adenosyl cobinamide  (cytosol)
   Genes: tto:Thethe_02117 or asoc:CB4_00861 or cohn:KCTCHS21_15940

27. ATP:cob(I)yrinic acid-a,c-diamide Cobeta-adenosyltransferase, EC 2.5.1.17
   Cob(I)yrinate diamide + ATP <-> Adenosyl cobyrinate diamide + Triphosphate  (cytosol)
   Genes: tto:Thethe_02117 or asoc:CB4_00861 or cohn:KCTCHS21_15940

28. Adenosyl cobinamide kinase, EC 2.7.1.156
   Adenosyl cobinamide + ATP <-> Adenosyl cobinamide phosphate + ADP + H+  (cytosol)
   Genes: fsy:FsymDg_3203 or cohn:KCTCHS21_15930 or pswu:SY83_08820

29. adenosylcobyric acid:(R)-1-aminopropan-2-ol ligase (ADP-forming), EC 6.3.1.10
   1-Aminopropan-2-ol + ATP + Adenosylcobyric acid <-> ADP + Phosphate + H+ + Adenosyl cobinamide  (cytosol)
   Genes: pswu:SY83_08805

30. adenosylcobinamide amidohydrolase, EC 3.5.1.90
   1-Aminopropan-2-ol + Adenosylcobyric acid <-> H2O + Adenosyl cobinamide  (cytosol)
   Genes: pswu:SY83_08810

31. CobT, EC 2.4.2.21
   Dimethylbenzimidazole + Nicotinate ribonucleotide <-> alpha-Ribazole 5'-phosphate + H+ + Niacin  (cytosol)
   Genes: pswu:SY83_08835 or bpsa:BBU_1201

32. alpha-ribazole 5-phosphate phosphatase, EC 3.1.3.73
   H2O + alpha-Ribazole 5'-phosphate -> alpha-Ribazole + Phosphate  (cytosol)
   Genes: thep:DYI95_010310 or pdh:B9T62_37350

33. precorrin-8X methylmutase, EC 5.4.1.2, 5.4.99.60
   Cobalt-precorrin 8 <-> Cobyrinate + H+  (cytosol)
   Genes: ana:alr3162 or oac:Oscil6304_2048 or asoc:CB4_00361

34. Ferroxidase, Iron Ii:Oxygen Oxidoreductase, EC 1.16.3.1
   4 Fe2+ + O2 + 4 H+ <-> 4 fe3 + 2 H2O  (cytosol)
   Genes: sgy:Sgly_3071 or pjd:Pjdr2_5927 or saci:Sinac_7157

35. (S)-4-Amino-5-oxopentanoate 4,5-aminomutase, EC 5.4.3.8
   L-Glutamate1-semialdehyde <-> 5-Aminolevulinate  (cytosol)
   Genes: rsb:RS694_17710 or cohn:KCTCHS21_19190 or cohn:KCTCHS21_51210

36. 5-Aminolevulinate hydro-lyase(adding 5-aminolevulinate and, EC 4.2.1.24
   2 5-Aminolevulinate -> Porphobilinogen + 2 H2O + H+  (cytosol)
   Genes: cohn:KCTCHS21_19180

37. (4-[2-carboxyethyl]-3-[carboxymethyl]pyrrol-2-yl)methyltransferase (hydrolysing), EC 2.5.1.61, 4.3.1.8
   H2O + 4 Porphobilinogen -> Hydroxymethylbilane + 4 NH3  (cytosol)
   Genes: cohn:KCTCHS21_19160

38. Hydroxymethylbilane hydro-lyase(cyclizing), EC 4.2.1.75
   Hydroxymethylbilane <-> H2O + UroporphyrinogenIII  (cytosol)
   Genes: cohn:KCTCHS21_19170 or ial:IALB_0540 or pbk:Back11_51370

39. Uroporphyrinogen Iii Decarboxylase, EC 4.1.1.37
   4 H+ + UroporphyrinogenIII -> 4 CO2 + CoproporphyrinogenIII  (cytosol)
   Genes: cohn:KCTCHS21_42650

40. Coproporphyrinogen-Iii:S-Adenosyl-L-Methionine Oxidoreductase(Decarboxylating), EC 1.3.98.3, 1.3.99.22
   CoproporphyrinogenIII + 2 S-Adenosyl-L-methionine <-> ProtoporphyrinogenIX + 2 5'-Deoxyadenosine + 2 CO2 + 2 L-Methionine  (cytosol)
   Genes: csr:Cspa_c34350 or tim:GMBLW1_34430 or brw:GOP56_23120

41. Protoporphyrinogen Oxidase (Ppox), EC 1.3.3.4
   3 O2 + 2 ProtoporphyrinogenIX <-> 2 Protoporphyrin + 6 H2O  (cytosol)
   Genes: spae:E2C16_10620 or cohn:KCTCHS21_42630

42. FCLT, EC 4.99.1.1
   Protoporphyrin + Fe2+ <-> Heme + 2 H+  (cytosol)
   Genes: aji:C0Z10_02090 or cohn:KCTCHS21_42640

43. Heme O Biosynthesis, EC 2.5.1.-
   H2O + Heme + Farnesyldiphosphate <-> hemeO + PPi + H+  (cytosol)
   Genes: cohn:KCTCHS21_45260

44. Magnesium-protoporphyrin IX chelatase, EC 6.6.1.1
   Mg + H2O + ATP + Protoporphyrin <-> Mg-protoporphyrin IX + ADP + Phosphate + 3 H+  (cytosol)
   Genes: mka:MK0192 or stq:Spith_1491

45. L-threonine-O-3-phosphate carboxy-lyase, EC 4.1.1.81
   L-Threonine phosphate + H+ -> CO2 + (R)-1-Aminopropan-2-yl phosphate  (cytosol)
   Genes: pswu:SY83_08825 or pmw:B2K_32395

46. RXN-5285, EC 1.3.1.33
   Divinylprotochlorophyllide + NADPH + H+ <-> Divinyl chlorophyllide a + NADP  (cytosol)
   Genes: pma:Pro_1537

47. Chlorophyllide-a:NADP+ 7,8-oxidoreductase, EC 1.3.1.33
   Chlorophyllide + NADP <-> Protochlorophyllide + NADPH + H+  (cytosol)
   Genes: pma:Pro_1537

48. RXN-10642, EC 4.1.1.37
   UroporphyrinogenI + 4 H+ -> CoproporphyrinogenI + 4 CO2  (cytosol)
   Genes: cohn:KCTCHS21_42650